Organism: Kluyveromyces lactis NRRL Y-1140. Proteins placed by automatic annotation (unreviewed entries).

Sub-pathway: malonyl-CoA from acetyl-CoA
Step 1 of 1: biotin carboxylase (EC 6.3.4.14); acetyl-CoA carboxylase (EC 6.4.1.2). Genes: KLLA0_F06072g (Q6CL34)
  N(6)-biotinyl-L-lysyl-[protein] + hydrogencarbonate + ATP = N(6)-carboxybiotinyl-L-lysyl-[protein] + ADP + phosphate + H(+) [RHEA:13501]
  hydrogencarbonate + acetyl-CoA + ATP = malonyl-CoA + ADP + phosphate + H(+) [RHEA:11308]

Pathway: malonyl-CoA biosynthesis (lipid metabolism) in Kluyveromyces lactis NRRL Y-1140.
